Organism: Saccharum spontaneum
Source: MapMan bin assignment (PLAZA 5.0)

Light-dependent (6):
Sspon.01G0020530-3D, Sspon.01G0020530-2B, Sspon.05G0000740-1A, Sspon.01G0020530-1P, Sspon.05G0000740-2D, Sspon.01G0020530-1A

Light-dependent chaperone (12):
Sspon.02G0015420-1A, Sspon.02G0015420-1P, Sspon.02G0015420-2B, Sspon.02G0015420-3C, Sspon.02G0015420-4D, Sspon.02G0026010-2C, Sspon.02G0026010-3D, Sspon.06G0006370-1A, Sspon.06G0006370-2B, Sspon.06G0006370-3C, Sspon.06G0006370-4D, Sspon.06G0029360-1C

MapMan bin: Coenzyme metabolism > chlorophyll metabolism > chlorophyll biosynthesis > protochlorophyllide oxidoreductase (POR) activities
Identifier: 7.13.1.4
Parent bin: Coenzyme metabolism > chlorophyll metabolism > chlorophyll biosynthesis
Child terms with annotated genes: Coenzyme metabolism > chlorophyll metabolism > chlorophyll biosynthesis > protochlorophyllide oxidoreductase (POR) activities > light-dependent POR (6); Coenzyme metabolism > chlorophyll metabolism > chlorophyll biosynthesis > protochlorophyllide oxidoreductase (POR) activities > light-dependent POR chaperone (CPP1) (12)
